Organism: Ovis aries

Receptors in cell-cell communication lists:
1. MC1R (Melanocyte-stimulating hormone receptor): listed by ConnectomeDB2025; inferred from the human pair; PMID 9450927
2. MC3R: listed by ConnectomeDB2025; inferred from the human pair; PMID 11747427, 9311920, 9819197, 9893984
3. MC4R: listed by ConnectomeDB2025; inferred from the human pair; PMID 10318826, 11747427, 12815165, 9299416, 9311920, 9893984
4. MC5R (Melanocortin receptor 5): listed by ConnectomeDB2025; inferred from the human pair; PMID 9892020
5. SDC1: listed by ConnectomeDB2025; inferred from the human pair; PMID 11461706
6. SDC3: listed by ConnectomeDB2025; inferred from the human pair; PMID 11461706

Ligand: AGRP